Organism: Medicago truncatula
Source: MapMan bin assignment (PLAZA 5.0)

Genes assigned to this bin (2):
- Medtr2g103160
- Medtr6g004800

MapMan bin: Protein biosynthesis > organelle machinery > mitochondrial ribosome > small ribosomal subunit proteome > component mtRPS11
Identifier: 17.7.1.2.9
Parent bin: Protein biosynthesis > organelle machinery > mitochondrial ribosome > small ribosomal subunit proteome
